RNA polymerase - Equus caballus (horse)
KEGG pathway ecb03020
Organism: Equus caballus (horse) (Eukaryotes > Animals > Mammals > Perissodactyla)
Projected from a reference pathway through KEGG orthologs, so not all of it need apply to this organism.
Class: Genetic Information Processing > Transcription

[Genes]
* POLR1A (100067071): DNA-directed RNA polymerase I subunit RPA1 [K02999; EC 2.7.7.6]
* POLR1A (111768051): DNA-directed RNA polymerase I subunit RPA1 [K02999; EC 2.7.7.6]
* 111771996: DNA-directed RNA polymerase I subunit RPA1 [K02999; EC 2.7.7.6]
* POLR1H (100056703): DNA-directed RNA polymerase I subunit RPA12 [K03000]
* POLR1B (100052113): DNA-directed RNA polymerase I subunit RPA2 [K03002; EC 2.7.7.6]
* POLR1F (100053319): DNA-directed RNA polymerase I subunit RPA43 isoform X1 [K03004]
* POLR1E (100066520): DNA-directed RNA polymerase I subunit RPA49 [K03005]
* POLR2A (100072997): DNA-directed RNA polymerase II subunit RPB1 [K03006; EC 2.7.7.6]
* POLR2L (100629865): DNA-directed RNA polymerases I, II, and III subunit RPABC5 [K03007]
* POLR2L (111776015): DNA-directed RNA polymerases I, II, and III subunit RPABC5 [K03007]
* POLR2J (100059695): DNA-directed RNA polymerase II subunit RPB11-a [K03008]
* POLR2K (100630612): DNA-directed RNA polymerases I, II, and III subunit RPABC4 [K03009]
* POLR2B (100053708): DNA-directed RNA polymerase II subunit RPB2 [K03010; EC 2.7.7.6]
* POLR2C (100052195): DNA-directed RNA polymerase II subunit RPB3 [K03011]
* POLR2D (100069214): DNA-directed RNA polymerase II subunit RPB4 [K03012]
* POLR2E (100065431): DNA-directed RNA polymerases I, II, and III subunit RPABC1 [K03013]
* POLR2F (100054935): DNA-directed RNA polymerases I, II, and III subunit RPABC2 [K03014]
* POLR2G (100063883): DNA-directed RNA polymerase II subunit RPB7 [K03015]
* POLR2H (100059115): DNA-directed RNA polymerases I, II, and III subunit RPABC3 [K03016]
* POLR2I (100051926): DNA-directed RNA polymerase II subunit RPB9 [K03017]
* POLR3A (100073003): DNA-directed RNA polymerase III subunit RPC1 isoform X1 [K03018; EC 2.7.7.6]
* POLR3K (100630131): DNA-directed RNA polymerase III subunit RPC10 [K03019]
* POLR1D (100629435): DNA-directed RNA polymerases I and III subunit RPAC2 [K03020]
* POLR3B (100053800): DNA-directed RNA polymerase III subunit RPC2 isoform X1 [K03021; EC 2.7.7.6]
* POLR3H (100055847): DNA-directed RNA polymerase III subunit RPC8 [K03022]
* POLR3C (100065113): DNA-directed RNA polymerase III subunit RPC3 isoform X2 [K03023]
* POLR3G (100065062): DNA-directed RNA polymerase III subunit RPC7 isoform X1 [K03024]
* POLR3GL (100146677): DNA-directed RNA polymerase III subunit RPC7-like [K03024]
* POLR3F (100062054): DNA-directed RNA polymerase III subunit RPC6 isoform X1 [K03025]
* POLR3D (100057117): DNA-directed RNA polymerase III subunit RPC4 [K03026]
* POLR1C (100055372): DNA-directed RNA polymerases I and III subunit RPAC1 isoform X1 [K03027]
* POLR3E (100057807): DNA-directed RNA polymerase III subunit RPC5 isoform X4 [K14721]
* 100630725: DNA-directed RNA polymerase II subunit GRINL1A [K21987]
* 111771789: DNA-directed RNA polymerase II subunit GRINL1A-like [K21987]
* 111772092: DNA-directed RNA polymerase II subunit GRINL1A-like [K21987]
* POLR2M (111772353): DNA-directed RNA polymerase II subunit GRINL1A-like [K21987]
* CRCP (100061681): DNA-directed RNA polymerase III subunit RPC9 isoform X1 [K25304]
* POLR1G (100070825): DNA-directed RNA polymerase I subunit RPA34 [K25436]
